L-kynurenine degradation in Pseudidiomarina aestuarii

Class: Amino-acid degradation. Proteins placed by automatic annotation (unreviewed entries).

Sub-pathway: L-alanine and anthranilate from L-kynurenine
Step 1 of 1: kynureninase (EC 3.7.1.3). Genes: kynU (CWE22_10245, A0A7Z7ESQ1)
  L-kynurenine + H2O = anthranilate + L-alanine + H(+) [RHEA:16813]
  3-hydroxy-L-kynurenine + H2O = 3-hydroxyanthranilate + L-alanine + H(+) [RHEA:25143]
